One subsystem of EMBL GEMs Fictibacillus gelatini DSM 15865, a genome-scale metabolic model of Fictibacillus gelatini DSM 15865: 10 reactions and 11 genes.
The model file names no subsystems; reactions are grouped by the subsystem or pathway that their identifiers have in BiGG, VMH, KEGG or MetaCyc, so a group may be only a fragment of its pathway.

reaction | equation | compartment | EC | gene rule | PMID
Alkaline phosphatase  Dihydroneopterin | 2-Amino-4-hydroxy-6-(erythro-1,2,3-trihydroxypropyl)dihydropteridine triphosphate + 3 H2O -> Dihydroneopterin + 2 H+ + 3 Phosphate | cytosol | 3.1.3.1 | WP_026679537.1 | -
Dihydrofolate reductase | 7,8-Dihydrofolate + NADP+ <-> NADPH + Folate | cytosol | - | WP_026677866.1 | -
Glycolaldehyde dehydrogenase | Glycolaldehyde + H2O + NAD+ -> Glycolate + 2 H+ + NADH | cytosol | 1.2.1.21 | WP_026677159.1 or WP_026678276.1 or WP_026678464.1 | -
2-amino-4-hydroxy-6-hydroxymethyldihydropteridine diphosphokinase | ATP + 2 Amino 4 hydroxy 6 hydroxymethyl 7 8 dihydropteridine -> AMP + H+ + 2 Amino 4 hydroxy 6 hydroxymethyl 7 8 dihydropteridine diphosphate | cytosol | - | WP_026678084.1 | -
Dihydropteroate synthase | 4-Aminobenzoate + 2 Amino 4 hydroxy 6 hydroxymethyl 7 8 dihydropteridine diphosphate -> Dihydropteroate + Diphosphate | cytosol | 2.5.1.15 | WP_026678086.1 | -
Methylenetetrahydrofolate dehydrogenase (NADP) | 5,10-Methylenetetrahydrofolate + NADP+ <-> 5,10-Methenyltetrahydrofolate + NADPH | cytosol | 1.5.1.5 | WP_026676258.1 | -
Methenyltetrahydrofolate cyclohydrolase | H2O + 5,10-Methenyltetrahydrofolate <-> 10-Formyltetrahydrofolate + H+ | cytosol | 3.5.4.9 | WP_026676258.1 or WP_026677714.1 | -
Formyltetrahydrofolate deformylase | 10-Formyltetrahydrofolate + H2O -> Formate + H+ + 5,6,7,8-Tetrahydrofolate | cytosol | 3.5.1.10 | WP_051291476.1 | -
Formate-tetrahydrofolate ligase | ATP + Formate + 5,6,7,8-Tetrahydrofolate -> 10-Formyltetrahydrofolate + ADP + Phosphate | cytosol | 6.3.4.3 | WP_026677714.1 | -
5 10 methylenetetrahydrofolatereductase  NADPH | 2 H+ + 5,10-Methylenetetrahydrofolate + NADPH -> 5-Methyltetrahydrofolate + NADP+ | cytosol | 1.5.1.20 | WP_026676996.1 | -

Subsystem: Folate Metabolism